Peroxisome - Zonotrichia albicollis (white-throated sparrow)
KEGG pathway zab04146
Organism: Zonotrichia albicollis (white-throated sparrow) (Eukaryotes > Animals > Birds > Passeriformes)
The steps and any description are KEGG's general ones. This genome's genes are matched to them by orthology.
Class: Cellular Processes > Transport and catabolism

Interactions and regulation (reference wiring, genes placed by orthology):
- PEX1 is linked to PEX6 (relation type not given).
- PEX6 is linked to PEX26 (relation type not given).
- PEX7 is linked to PEX5/PEX5L (relation type not given).
- PEX5/PEX5L is linked to PEX14 (relation type not given).
- PEX13 is linked to PEX14 (relation type not given).

Genes:
- PEX16 (102063807): peroxisomal biogenesis factor 16 [K13335]
- PEX3 (102061338): peroxisomal biogenesis factor 3 [K13336]
- ABCD3 (102072933): ATP-binding cassette sub-family D member 3 [K05677; EC 7.6.2.4]
- PEX1 (102069500): peroxisome biogenesis factor 1 isoform X2 [K13338; EC 3.6.4.-]
- PEX6 (102073059): peroxisome biogenesis factor 6 [K13339; EC 3.6.4.-]
- PEX26 (102067772): peroxisome assembly protein 26 [K13340]
- PEX7 (102061156): peroxisomal biogenesis factor 7 [K13341]
- PEX5 (102062651): peroxisomal biogenesis factor 5 isoform X1 [K13342]
- PEX5L (102070942): PEX5-related protein isoform X2 [K13342]
- PEX14 (102065244): peroxisomal membrane protein PEX14 [K13343]
- PEX13 (102067783): peroxisome biogenesis factor 13 [K13344]
- PEX12 (102061916): peroxisome assembly protein 12 [K13345]
- PEX10 (102072492): peroxisome biogenesis factor 10 [K13346; EC 2.3.2.27]
- PEX2 (102070575): peroxisome biogenesis factor 2 [K06664; EC 2.3.2.27, 2.3.2.36]
- MPV17 (102060668): protein Mpv17 [K13348]
- MPV17L2 (102061248): mpv17-like protein 2 [K13348]
- MPV17L (102066785): mpv17-like protein [K13349]
- PXMP4 (102069120): peroxisomal membrane protein 4 [K13350]
- PEX11A (102063820): peroxisomal membrane protein 11A [K13351]
- SLC25A17 (102069352): peroxisomal membrane protein PMP34 isoform X1 [K13354]
- HACL1 (102070040): 2-hydroxyacyl-CoA lyase 1 [K12261; EC 4.1.2.63]
- AMACR (102061662): alpha-methylacyl-CoA racemase isoform X1 [K01796; EC 5.1.99.4]
- PHYH (102071594): phytanoyl-CoA dioxygenase, peroxisomal [K00477; EC 1.14.11.18]
- ACOX1 (102061913): peroxisomal acyl-coenzyme A oxidase 1 isoform X1 [K00232; EC 1.3.3.6]
- ACOX3 (102063718): peroxisomal acyl-coenzyme A oxidase 3 isoform X1 [K00232; EC 1.3.3.6]
- ACOX2 (102066854): peroxisomal acyl-coenzyme A oxidase 2 [K10214; EC 1.17.99.3]
- HSD17B4 (102062238): peroxisomal multifunctional enzyme type 2 [K12405; EC 1.1.1.-, 4.2.1.107, 4.2.1.119]
- SCP2 (102074760): non-specific lipid-transfer protein [K08764; EC 2.3.1.176]
- 102062391: acyl-coenzyme A amino acid N-acyltransferase 2 [K00659; EC 2.3.1.65, 3.1.2.27, 3.1.2.2]
- EHHADH (102060514): peroxisomal bifunctional enzyme [K07514; EC 4.2.1.17, 1.1.1.35, 5.3.3.8]
- ACAA1 (102068763): 3-ketoacyl-CoA thiolase, peroxisomal [K07513; EC 2.3.1.16]
- DECR2 (106630072): peroxisomal 2,4-dienoyl-CoA reductase isoform X1 [K13237; EC 1.3.1.124]
- ABCD2 (102072580): ATP-binding cassette sub-family D member 2 isoform X1 [K05676; EC 7.6.2.4]
- ABCD4 (102070811): ATP-binding cassette sub-family D member 4 isoform X1 [K05678; EC 7.6.2.8]
- ACSL6 (102060919): long-chain-fatty-acid--CoA ligase 6 isoform X1 [K01897; EC 6.2.1.3]
- ACSL5 (102062822): long-chain-fatty-acid--CoA ligase 5 isoform X1 [K01897; EC 6.2.1.3]
- ACSL4 (102062000): long-chain-fatty-acid--CoA ligase 4 isoform X1 [K01897; EC 6.2.1.3]
- ACSL1 (102062106): long-chain-fatty-acid--CoA ligase 1 [K01897; EC 6.2.1.3]
- ACSL3 (102067856): long-chain-fatty-acid--CoA ligase 3 [K01897; EC 6.2.1.3]
- PECR (102074947): peroxisomal trans-2-enoyl-CoA reductase [K07753; EC 1.3.1.38]
- ECI2 (102068250): enoyl-CoA delta isomerase 2, mitochondrial isoform X1 [K13239; EC 5.3.3.8]
- NUDT7 (102068101): peroxisomal coenzyme A diphosphatase NUDT7 [K17879; EC 3.6.1.77]
- NUDT12 (102063447): peroxisomal NADH pyrophosphatase NUDT12 [K03426; EC 3.6.1.22]
- NUDT13 (102074313): nucleoside diphosphate-linked moiety X motif 13 isoform X1 [K03426; EC 3.6.1.22]
- NUDT19 (102073542): nucleoside diphosphate-linked moiety X motif 19 [K13355; EC 3.6.1.77]
- ACOT8 (102069111): acyl-coenzyme A thioesterase 8 [K11992; EC 3.1.2.27]
- CRAT (102074669): carnitine O-acetyltransferase isoform X1 [K00624; EC 2.3.1.7]
- CROT (102073912): peroxisomal carnitine O-octanoyltransferase [K05940; EC 2.3.1.137]
- MLYCD (102075385): malonyl-CoA decarboxylase, mitochondrial [K01578; EC 4.1.1.9]
- GNPAT (102061505): dihydroxyacetone phosphate acyltransferase isoform X2 [K00649; EC 2.3.1.42]
- AGPS (102061034): alkyldihydroxyacetonephosphate synthase, peroxisomal [K00803; EC 2.5.1.26]
- 102075142: fatty acyl-CoA reductase 1 [K13356; EC 1.2.1.84]
- FAR1 (102070661): fatty acyl-CoA reductase 1 [K13356; EC 1.2.1.84]
- MVK (102068177): mevalonate kinase isoform X2 [K00869; EC 2.7.1.36]
- AGXT (102067486): serine--pyruvate aminotransferase [K00830; EC 2.6.1.44, 2.6.1.45, 2.6.1.51]
- DAO (102067339): D-amino-acid oxidase isoform X1 [K00273; EC 1.4.3.3]
- DDO (102068562): D-aspartate oxidase isoform X2 [K00272; EC 1.4.3.1]
- IDH1 (102065458): isocitrate dehydrogenase [NADP] cytoplasmic [K00031; EC 1.1.1.42]
- IDH2 (102065808): isocitrate dehydrogenase [NADP], mitochondrial [K00031; EC 1.1.1.42]
- PIPOX (102066266): peroxisomal sarcosine oxidase [K00306; EC 1.5.3.1, 1.5.3.7]
- HMGCLL1 (102069581): 3-hydroxymethyl-3-methylglutaryl-CoA lyase, cytoplasmic [K01640; EC 4.1.3.4]
- HMGCL (102070489): hydroxymethylglutaryl-CoA lyase, mitochondrial [K01640; EC 4.1.3.4]
- HAO1 (102069583): hydroxyacid oxidase 1 [K11517; EC 1.1.3.15]
- HAO2 (102062700): hydroxyacid oxidase 2 [K11517; EC 1.1.3.15]
- CAT (102066385): catalase [K03781; EC 1.11.1.6]
- SOD1 (102069959): superoxide dismutase [Cu-Zn] [K04565; EC 1.15.1.1]
- SOD2 (102063073): superoxide dismutase [Mn], mitochondrial isoform X1 [K04564; EC 1.15.1.1]
- NOS2 (102070665): nitric oxide synthase, inducible [K13241; EC 1.14.13.39]
- PRDX1 (102066061): peroxiredoxin-1 [K13279; EC 1.11.1.24]
- GSTK1 (102068837): glutathione S-transferase kappa 1 [K13299; EC 2.5.1.18]
- XDH (102067540): xanthine dehydrogenase/oxidase isoform X1 [K00106; EC 1.17.1.4, 1.17.3.2]
